Threonine biosynthesis in Streptococcus mutans GS-5

Genome GCF_000271865.1 (Bacilli); 2 of 3 orthologous groups present.

- ThrB, Homoserine kinase (COG0083; EC 2.7.1.39): SMUGS5_RS04340 (WP_002264309.1, 288 aa)
  L-homoserine + ATP = O-phospho-L-homoserine + ADP + H(+)
- ThrC, Threonine synthase (COG0498; EC 4.2.3.1): SMUGS5_RS00380 (WP_002267913.1, 494 aa)
  O-phospho-L-homoserine + H2O = L-threonine + phosphate
Not found in this genome: SrkA (COG2334)
